Organism: Utricularia gibba
Source: MapMan bin assignment (PLAZA 5.0)

Genes assigned to this bin (1):
- unitig_62.g23577

MapMan bin: Protein modification > lipidation > glycophosphatidylinositol (GPI) anchor addition > GPI pre-assembly > phosphoethanolamine transferase-II (PIG-F)
Identifier: 18.3.4.1.7
Parent bin: Protein modification > lipidation > glycophosphatidylinositol (GPI) anchor addition > GPI pre-assembly
